Organism: Leptidea sinapis. Proteins placed by automatic annotation (unreviewed entries).

Sub-pathway: 5,6,7,8-tetrahydrofolate from 7,8-dihydrofolate
Step 1 of 1: dihydrofolate reductase (EC 1.5.1.3). Genes: LSINAPIS_LOCUS8638 (A0A5E4QGB8), LSINAPIS_LOCUS14746 (A0A5E4R5H2)
  (6S)-5,6,7,8-tetrahydrofolate + NADP(+) = 7,8-dihydrofolate + NADPH + H(+) [RHEA:15009]

Pathway: tetrahydrofolate biosynthesis (cofactor biosynthesis) in Leptidea sinapis.
